Methionine biosynthesis in Ilyobacter polytropus DSM 2926

Genome GCF_000165505.1 (Fusobacteriota); 7 of 10 orthologous groups present.

- ThrA, Homoserine dehydrogenase (COG0460; EC 1.1.1.3): ILYOP_RS03420 (WP_013387123.1, 317 aa), ILYOP_RS05080 (WP_013387453.1, 397 aa)
  (1) L-homoserine + NAD(+) = L-aspartate 4-semialdehyde + NADH + H(+). (2) L-homoserine + NADP(+) = L-aspartate 4-semialdehyde + NADPH + H(+)
- MetA, Homoserine O-succinyltransferase (COG1897; EC 2.3.1.46): ILYOP_RS05770 (WP_013387595.1, 302 aa), ILYOP_RS12400 (WP_013388843.1, 284 aa)
  L-homoserine + succinyl-CoA = O-succinyl-L-homoserine + CoA
- MetC, Cystathionine gamma-synthase (COG0626; EC 2.5.1.48): ILYOP_RS00570 (WP_013386563.1, 391 aa), ILYOP_RS03295 (WP_013387098.1, 384 aa)
  O-succinyl-L-homoserine + L-cysteine = L,L-cystathionine + succinate + H(+)
- MET17, O-acetylhomoserine sulfhydrylase (COG2873; EC 2.5.1.49): ILYOP_RS08195 (WP_013388071.1, 425 aa), ILYOP_RS12390 (WP_013388841.1, 424 aa)
  O-acetyl-L-homoserine + methanethiol = L-methionine + acetate + H(+)
- MetH1, Methionine synthase I (cobalamin-dependent), methyltransferase domain (COG0646; EC 2.1.1.13): ILYOP_RS12410 (WP_013388845.1, 1141 aa)
  (6S)-5-methyl-5,6,7,8-tetrahydrofolate + L-homocysteine = (6S)-5,6,7,8-tetrahydrofolate + L-methionine
- MetH2, Methionine synthase I, cobalamin-binding domain (COG1410; EC 2.1.1.13): ILYOP_RS12410 (WP_013388845.1, 1141 aa)
  (6S)-5-methyl-5,6,7,8-tetrahydrofolate + L-homocysteine = (6S)-5,6,7,8-tetrahydrofolate + L-methionine
- MetK, S-adenosylmethionine synthetase (COG0192; EC 2.5.1.6): ILYOP_RS02775 (WP_013386993.1, 382 aa), ILYOP_RS06070 (WP_013387651.1, 382 aa)
  L-methionine + ATP + H2O = S-adenosyl-L-methionine + phosphate + diphosphate
Not found in this genome: MET2 (COG2021), MetE (COG0620), MetK2 (COG1812)
